LPS core biosynthesis in Frigoriglobus tundricola

Class: Bacterial outer membrane biogenesis. Proteins placed by automatic annotation (unreviewed entries).

Member: lipid IVA 3-deoxy-D-manno-octulosonic acid transferase (EC 2.4.99.12). Genes: FTUN_3963 (A0A6M5YSM2)
  lipid IVA (E. coli) + CMP-3-deoxy-beta-D-manno-octulosonate = alpha-Kdo-(2->6)-lipid IVA (E. coli) + CMP + H(+) [RHEA:28066]
